Glycerophospholipid metabolism in Leptospira hartskeerlii

Class: Membrane lipid metabolism. Proteins placed by automatic annotation (unreviewed entries).

Member: glycerol-3-phosphate dehydrogenase [NAD(P)(+)] (EC 1.1.1.94); glycerol-3-phosphate dehydrogenase (NAD(+)) (EC 1.1.1.8). Genes: gpsA (CH357_17740, A0A2M9X950)
  sn-glycerol 3-phosphate + NAD(+) = dihydroxyacetone phosphate + NADH + H(+) [RHEA:11092]
  sn-glycerol 3-phosphate + NADP(+) = dihydroxyacetone phosphate + NADPH + H(+) [RHEA:11096]
